Galactose metabolism in Helicobacter pametensis ATCC 51478
Subsystem of EMBL GEMs Helicobacter pametensis ATCC 51478, a genome-scale metabolic model of Helicobacter pametensis ATCC 51478. It holds 3 reactions.
The model file names no subsystems; reactions are grouped by the subsystem or pathway that their identifiers have in BiGG, VMH, KEGG or MetaCyc, so a group may be only a fragment of its pathway.

reaction | equation | compartment | EC | gene rule | PMID
GALT: Galactose 1 phosphate uridylyltransferase | Alpha-D-Galactose 1-phosphate + H+ + UTP <=> Diphosphate + UDPgalactose | cytosol | 2.7.7.64 | - | -
GLCAASE3: Beta-glucuronidase (tryptophanyl) | H2O + Tryptophanyl-beta-D-glucuronide => D-Glucuronate + H+ + L-Tryptophan | cytosol | - | - | -
GLCURT: Glucuronosyltransferase (tryptophanyl) | L-Tryptophan + UDP-D-glucuronate <=> UDP + Tryptophanyl-beta-D-glucuronide | cytosol | - | - | -